Siroheme biosynthesis in Candida albicans SC5314

Class: Porphyrin-containing compound metabolism. Proteins placed by automatic annotation (unreviewed entries).

Other members. Genes: MET8 (CAALFM_C307210WA, Q5ADR1)
